A KEGG organism pathway
Organism: Saccoglossus kowalevskii (acorn worm) (Eukaryotes > Animals > other Deuterostomes > Hemichordates)
Derived from the reference map by orthology, which does not show that the pathway is active here.

Reaction sequence 1
1) L-Glutamate => 4-Aminobutanoate. L-Glutamate <=> 4-Aminobutanoate + CO2 (R00261, EC 4.1.1.15). Catalysed by glutamate decarboxylase: 100313619.
2) 4-Aminobutanoate <=> Succinate semialdehyde. 4-Aminobutanoate + 2-Oxoglutarate <=> Succinate semialdehyde + L-Glutamate (R01648, EC 2.6.1.19). Catalysed by 4-aminobutyrate aminotransferase / (S)-3-amino-2-methylpropionate transaminase: 100378427, 102803733.
3) Succinate semialdehyde => Succinate. Succinate semialdehyde + NAD+ + H2O <=> Succinate + NADH + H+ (R00713, EC 1.2.1.24). Catalysed by succinate-semialdehyde dehydrogenase: 100367735.

Further reactions
* L-Glutamate <=> Ammonia + 2-Oxoglutarate. L-Glutamate + NAD+ + H2O <=> 2-Oxoglutarate + Ammonia + NADH + H+ (R00243, EC 1.4.1.3). Catalysed by glutamate dehydrogenase (NAD(P)+): 100373825, 100373978, 100374134, 100374294.
* L-Glutamate <=> Ammonia + 2-Oxoglutarate. L-Glutamate + NADP+ + H2O <=> 2-Oxoglutarate + Ammonia + NADPH + H+ (R00248, EC 1.4.1.3). Catalysed by glutamate dehydrogenase (NAD(P)+): 100373825, 100373978, 100374134, 100374294.
* L-Glutamate => L-Glutamine. ATP + L-Glutamate + Ammonia <=> ADP + Orthophosphate + L-Glutamine (R00253, EC 6.3.1.2). Catalysed by glutamine synthetase: 100375536, 100375830, 100376272.
* L-Glutamine => Ammonia + L-Glutamate. L-Glutamine + H2O <=> L-Glutamate + Ammonia (R00256, EC 3.5.1.2, 6.3.5.5). Catalysed by glutaminase: 100374030; carbamoyl-phosphate synthase / aspartate carbamoyltransferase / dihydroorotase: 100373224.
* Ammonia => Carbamoyl phosphate. 2 ATP + Ammonia + CO2 + H2O <=> 2 ADP + Orthophosphate + Carbamoyl phosphate (R00149, EC 6.3.4.16). Catalysed by carbamoyl-phosphate synthase (ammonia): 100367850.
* L-Glutamine => Carbamoyl phosphate. 2 ATP + L-Glutamine + HCO3- + H2O <=> 2 ADP + Orthophosphate + L-Glutamate + Carbamoyl phosphate (R00575, EC 6.3.5.5). Catalysed by carbamoyl-phosphate synthase / aspartate carbamoyltransferase / dihydroorotase: 100373224.
* 2-Oxoglutaramate => 2-Oxoglutarate. 2-Oxoglutaramate + H2O <=> 2-Oxoglutarate + Ammonia (R00269, EC 3.5.1.3). Catalysed by omega-amidase: 100367395.
* L-Glutamine => D-Glucosamine 6-phosphate. L-Glutamine + D-Fructose 6-phosphate <=> L-Glutamate + D-Glucosamine 6-phosphate (R00768, EC 2.6.1.16). Catalysed by glutamine---fructose-6-phosphate transaminase (isomerizing): 100373722.
* L-Glutamine => 5-Phosphoribosylamine. 5-Phosphoribosylamine + Diphosphate + L-Glutamate <=> L-Glutamine + 5-Phospho-alpha-D-ribose 1-diphosphate + H2O (R01072, EC 2.4.2.14). Catalysed by amidophosphoribosyltransferase: 100368571.
* (S)-1-Pyrroline-5-carboxylate <=> L-Glutamate. (S)-1-Pyrroline-5-carboxylate + NAD+ + 2 H2O <=> L-Glutamate + NADH + H+ (R00707, EC 1.2.1.88). Catalysed by 1-pyrroline-5-carboxylate dehydrogenase: 100377239.
* (S)-1-Pyrroline-5-carboxylate <=> L-Glutamate. (S)-1-Pyrroline-5-carboxylate + NADP+ + 2 H2O <=> L-Glutamate + NADPH + H+ (R00708, EC 1.2.1.88). Catalysed by 1-pyrroline-5-carboxylate dehydrogenase: 100377239.
* L-Alanine <=> Pyruvate. L-Alanine + 2-Oxoglutarate <=> Pyruvate + L-Glutamate (R00258, EC 2.6.1.2). Catalysed by alanine transaminase: 100374543.
* L-Alanine => Pyruvate. L-Alanine + Glyoxylate <=> Pyruvate + Glycine (R00369, EC 2.6.1.44). Catalysed by alanine-glyoxylate transaminase / serine-glyoxylate transaminase / serine-pyruvate transaminase: 100374584.
* 2-Oxosuccinamate => Oxaloacetate. 2-Oxosuccinamate + H2O <=> Oxaloacetate + Ammonia (R00348, EC 3.5.1.3). Catalysed by omega-amidase: 100367395.
* L-Aspartate <=> Oxaloacetate. L-Aspartate + 2-Oxoglutarate <=> Oxaloacetate + L-Glutamate (R00355, EC 2.6.1.1). Catalysed by aspartate aminotransferase, cytoplasmic: 100371200; aspartate aminotransferase, mitochondrial: 100370510, 100371531, 100377105.
* D-Aspartate => Oxaloacetate. D-Aspartate + H2O + Oxygen <=> Oxaloacetate + Ammonia + Hydrogen peroxide (R00359, EC 1.4.3.1). Catalysed by D-aspartate oxidase: 102804603, 102805201, 102805436, 102809880.
* L-Asparagine => L-Aspartate. L-Asparagine + H2O <=> L-Aspartate + Ammonia (R00485, EC 3.5.1.1). Catalysed by L-asparaginase / beta-aspartyl-peptidase: 100373606.
* N-Acetyl-L-aspartate => L-Aspartate. N-Acetyl-L-aspartate + H2O <=> Acetate + L-Aspartate (R00488, EC 3.5.1.15). Catalysed by aspartoacylase: 100371739.
* L-Aspartate <=> L-Asparagine. ATP + L-Aspartate + L-Glutamine + H2O <=> AMP + Diphosphate + L-Asparagine + L-Glutamate (R00578, EC 6.3.5.4). Catalysed by asparagine synthase (glutamine-hydrolysing): 100369657.
* L-Aspartate => N6-(1,2-Dicarboxyethyl)-AMP. GTP + IMP + L-Aspartate <=> GDP + Orthophosphate + N6-(1,2-Dicarboxyethyl)-AMP (R01135, EC 6.3.4.4). Catalysed by adenylosuccinate synthase: 100366624.
* N6-(1,2-Dicarboxyethyl)-AMP => Fumarate. N6-(1,2-Dicarboxyethyl)-AMP <=> Fumarate + AMP (R01083, EC 4.3.2.2). Catalysed by adenylosuccinate lyase: 100373704.
* L-Aspartate => N-Carbamoyl-L-aspartate. Carbamoyl phosphate + L-Aspartate <=> Orthophosphate + N-Carbamoyl-L-aspartate (R01397, EC 2.1.3.2). Catalysed by carbamoyl-phosphate synthase / aspartate carbamoyltransferase / dihydroorotase: 100373224.
* L-Aspartate => N-(L-Arginino)succinate. ATP + L-Citrulline + L-Aspartate <=> AMP + Diphosphate + N-(L-Arginino)succinate (R01954, EC 6.3.4.5). Catalysed by argininosuccinate synthase: 100367440.
* N-(L-Arginino)succinate => Fumarate. N-(L-Arginino)succinate <=> Fumarate + L-Arginine (R01086, EC 4.3.2.1). Catalysed by argininosuccinate lyase: 100369897.

The pathway described above: Alanine, aspartate and glutamate metabolism - Saccoglossus kowalevskii (acorn worm)
KEGG pathway sko00250
Class: Metabolism > Amino acid metabolism

Modules complete in this genome
* GABA (gamma-Aminobutyrate) shunt (M00027)
